Phytohormones > signalling peptides > NCRP (non-cysteine-rich-peptide) category > PIP/PIPL family
Arabidopsis thaliana, MapMan bin assignment (Mercator4 X4, Ensembl Plants 39)

Identifier: 11.10.1.1
Parent bin: Phytohormones > signalling peptides > NCRP (non-cysteine-rich-peptide) category
Child terms with annotated genes: Phytohormones > signalling peptides > NCRP (non-cysteine-rich-peptide) category > PIP/PIPL family > PIP/PIPL precursor polypeptide (14); Phytohormones > signalling peptides > NCRP (non-cysteine-rich-peptide) category > PIP/PIPL family > RLK7 peptide receptor (2)

Phytohormones > signalling peptides > NCRP (non-cysteine-rich-peptide) category > PIP/PIPL family > PIP/PIPL precursor polypeptide (14):
AT1G49800, AT5G43068, AT2G01667, AT4G28460, AT1G47130, AT1G16950, AT5G43066, AT1G29290, AT4G37290, AT4G37295, AT2G23270, AT5G43064, AT4G11402, AT3G06090

Phytohormones > signalling peptides > NCRP (non-cysteine-rich-peptide) category > PIP/PIPL family > RLK7 peptide receptor (2):
IKU2, LRR XI-23
